# Glycine, serine and threonine metabolism - Kingella oralis
KEGG pathway koa00260
Organism: Kingella oralis (Prokaryotes > Bacteria > Betaproteobacteria > Kingella)
Projected from a reference pathway through KEGG orthologs, so not all of it need apply to this organism.
Only part of this genome's gene assignments is listed here.
Class: Metabolism > Amino acid metabolism

Serine biosynthesis, glycerate-3P => serine (module M00020, partly present):
1) 3-Phospho-D-glycerate <=> 3-Phosphonooxypyruvate. Reaction R01513.
2) 3-Phosphonooxypyruvate <=> O-Phospho-L-serine. O-Phospho-L-serine + 2-Oxoglutarate <=> 3-Phosphonooxypyruvate + L-Glutamate (R04173, EC 2.6.1.52). Catalysed by phosphoserine aminotransferase: serC (H3L93_07315).
3) O-Phospho-L-serine => L-Serine. O-Phospho-L-serine + H2O <=> L-Serine + Orthophosphate (R00582, EC 3.1.3.3). Catalysed by phosphoserine phosphatase: serB (H3L93_07345).

Further reactions:
* 4-Phospho-L-aspartate => L-Aspartate 4-semialdehyde. L-Aspartate 4-semialdehyde + Orthophosphate + NADP+ <=> 4-Phospho-L-aspartate + NADPH + H+ (R02291, EC 1.2.1.11). Catalysed by aspartate-semialdehyde dehydrogenase: asd (H3L93_00465).
* L-Homoserine => O-Phospho-L-homoserine. ATP + L-Homoserine <=> ADP + O-Phospho-L-homoserine (R01771, EC 2.7.1.39). Catalysed by homoserine kinase type II: thrB (H3L93_06595).
* L-Serine => Pyruvate. L-Serine <=> Pyruvate + Ammonia (R00220, EC 4.3.1.19). Catalysed by threonine dehydratase: ilvA (H3L93_05615).
* L-Threonine => 2-Oxobutanoate. L-Threonine <=> 2-Oxobutanoate + Ammonia (R00996, EC 4.3.1.19). Catalysed by threonine dehydratase: ilvA.
* L-Serine <=> D-Serine (R00589, EC 5.1.1.10). Catalysed by amino-acid racemase: alr (H3L93_00690).
* L-Serine => Phosphatidylserine. CDP-diacylglycerol + L-Serine <=> CMP + Phosphatidylserine (R01800, EC 2.7.8.8). Catalysed by CDP-diacylglycerol---serine O-phosphatidyltransferase: pssA (H3L93_09090).
* L-Serine => L-Tryptophan. L-Serine + Indoleglycerol phosphate <=> L-Tryptophan + D-Glyceraldehyde 3-phosphate + H2O (R02722, EC 4.2.1.20). Catalysed by tryptophan synthase beta chain: trpB (H3L93_03785).
* D-Glycerate => 2-Phospho-D-glycerate. D-Glycerate + ATP <=> 2-Phospho-D-glycerate + ADP (R08572, EC 2.7.1.165). Catalysed by glycerate 2-kinase: H3L93_07275.
* 2-Phospho-D-glycerate <=> 3-Phospho-D-glycerate (R01518, EC 5.4.2.11). Catalysed by 2,3-bisphosphoglycerate-dependent phosphoglycerate mutase: H3L93_12110.
